Organism: Marinithermus hydrothermalis DSM 14884. Proteins placed by automatic annotation (unreviewed entries).

Sub-pathway: protein N(6)-(lipoyl)lysine from octanoyl-[acyl-carrier-protein]
Step 1 of 2: lipoyl(octanoyl) transferase (EC 2.3.1.181). Genes: lipB (Marky_0695, F2NL42)
  octanoyl-[ACP] + L-lysyl-[protein] = N(6)-octanoyl-L-lysyl-[protein] + holo-[ACP] + H(+) [RHEA:17665]
Step 2 of 2: lipoyl synthase (EC 2.8.1.8). Genes: lipA (Marky_0694, F2NL41)
  [[Fe-S] cluster scaffold protein carrying a second [4Fe-4S](2+) cluster] + N(6)-octanoyl-L-lysyl-[protein] + 2 oxidized [2Fe-2S]-[ferredoxin] + 2 S-adenosyl-L-methionine + 4 H(+) = [[Fe-S] cluster scaffold protein] + N(6)-[(R)-dihydrolipoyl]-L-lysyl-[protein] + 4 Fe(3+) + 2 hydrogen sulfide + 2 5'-deoxyadenosine + 2 L-methionine + 2 reduced [2Fe-2S]-[ferredoxin] [RHEA:16585]

Pathway: protein lipoylation via endogenous pathway (protein modification) in Marinithermus hydrothermalis DSM 14884.
